Organism: Triticum turgidum
Source: MapMan bin assignment (PLAZA 5.0)

Genes assigned to this bin (4):
TRITD5Av1G116530 TRITD5Bv1G096510 TRITD2Av1G103360 TRITD2Bv1G116580

MapMan bin: Protein biosynthesis > ribosome biogenesis > large ribosomal subunit (LSU) > LSU proteome > component RPL15
Identifier: 17.1.2.1.16
Parent bin: Protein biosynthesis > ribosome biogenesis > large ribosomal subunit (LSU) > LSU proteome
